MapMan bin: Phytohormone action > brassinosteroid > perception and signal transduction
Species: Zostera marina
Database: MapMan bin assignment (PLAZA 5.0)
Identifier: 11.3.2
Parent bin: Phytohormone action > brassinosteroid
Child terms with annotated genes: Phytohormone action > brassinosteroid > perception and signal transduction > receptor complex (12); Phytohormone action > brassinosteroid > perception and signal transduction > protein phosphatase (BSU/BSL) (3); Phytohormone action > brassinosteroid > perception and signal transduction > protein kinase (BIN2) (1); Phytohormone action > brassinosteroid > perception and signal transduction > transcription factor (BES/BZR) (4); Phytohormone action > brassinosteroid > perception and signal transduction > scaffold protein (TTL) (2)

Phytohormone action > brassinosteroid > perception and signal transduction > receptor complex (12):
- Zosma03g30810
- Zosma05g31900
- Zosma01g04670
- Zosma04g23150
- Zosma03g33250
- Zosma06g29160
- Zosma01g10900
- Zosma01g05850
- Zosma05g14380
- Zosma01g41040
- Zosma01g02390
- Zosma03g35130

Phytohormone action > brassinosteroid > perception and signal transduction > protein phosphatase (BSU/BSL) (3):
- Zosma06g14550
- Zosma02g25560
- Zosma05g30200

Phytohormone action > brassinosteroid > perception and signal transduction > protein kinase (BIN2) (1):
- Zosma04g08360

Phytohormone action > brassinosteroid > perception and signal transduction > transcription factor (BES/BZR) (4):
- Zosma01g02530
- Zosma04g27220
- Zosma05g07430
- Zosma05g18000

Phytohormone action > brassinosteroid > perception and signal transduction > scaffold protein (TTL) (2):
Zosma01g09370, Zosma01g14900
